MapMan bin: Nucleotide metabolism > deoxynucleotides > salvage pathway
Species: Lolium perenne
Database: MapMan bin assignment (PLAZA 5.0)
Identifier: 6.3.2
Parent bin: Nucleotide metabolism > deoxynucleotides
Child terms with annotated genes: Nucleotide metabolism > deoxynucleotides > salvage pathway > thymidine kinase (TK1) (1); Nucleotide metabolism > deoxynucleotides > salvage pathway > multisubstrate deoxyribonucleoside kinase (TK2) (1); Nucleotide metabolism > deoxynucleotides > salvage pathway > thymidylate kinase (1); Nucleotide metabolism > deoxynucleotides > salvage pathway > nucleoside diphosphate kinase (3)

Nucleotide metabolism > deoxynucleotides > salvage pathway > thymidine kinase (TK1) (1):
V3.Lp_chr4_0G17104

Nucleotide metabolism > deoxynucleotides > salvage pathway > multisubstrate deoxyribonucleoside kinase (TK2) (1):
- V3.Lp_chr3_0G20628

Nucleotide metabolism > deoxynucleotides > salvage pathway > thymidylate kinase (1):
V3.Lp_chr2_0G3832

Nucleotide metabolism > deoxynucleotides > salvage pathway > nucleoside diphosphate kinase (3):
V3.Lp_chr2_0G8386, V3.Lp_chr5_0G4546, V3.Lp_chr1_0G19908
